One subsystem of Gut microbiome atlas model msp_0604, a genome-scale metabolic model of Dorea sp. CAG:105 (metagenomic species pangenome msp_0604): 3 reactions.
The model file names no subsystems; reactions are grouped by the subsystem or pathway that their identifiers have in BiGG, VMH, KEGG or MetaCyc, so a group may be only a fragment of its pathway.

1. rxn07804, EC 1.-.-.-
   2 NADPH + 2 H+ + Trinitrotoluene => H2O + 2 NADP + 4-Hydroxylamino-2,6-dinitrotoluene  (cytosol)

2. rxn07807, EC 1.-.-.-
   2 NADH + 2 H+ + Trinitrotoluene => H2O + 2 NAD + 4-Hydroxylamino-2,6-dinitrotoluene  (cytosol)

3. rxn07832, EC 1.-.-.-
   2 NADH + 2 H+ + Trinitrotoluene <=> H2O + 2 NAD + 2-Hydroxylamino-4,6-dinitrotoluene  (cytosol)

Subsystem: Nitrotoluene degradation